Organism: Novipirellula aureliae. Proteins placed by automatic annotation (unreviewed entries).

Sub-pathway: L-methionine from S-methyl-5-thio-alpha-D-ribose 1-phosphate
Step 1 of 6: S-methyl-5-thioribose-1-phosphate isomerase (EC 5.3.1.23). Genes: mtnA (Q31b_41440, A0A5C6DQZ4)
  5-(methylsulfanyl)-alpha-D-ribose 1-phosphate = 5-(methylsulfanyl)-D-ribulose 1-phosphate [RHEA:19989]

Pathway: L-methionine biosynthesis via salvage pathway (amino-acid biosynthesis) in Novipirellula aureliae.
